One subsystem of AGORA2 Lactobacillus parabrevis ATCC 53295, a genome-scale metabolic model of Lactobacillus parabrevis ATCC 53295, version 2.01: 6 reactions.
Reactions are grouped by the subsystem they have in other AGORA2 strains.

reaction | equation | compartment | EC | gene rule | PMID
Cobinamide adenyltransferase | ATP + Cobinamide + H+ ⇌ Adenosyl cobinamide + triphosphate(5-) | cytoplasm | 2.5.1.17 | - | -
Adenosyl cobinamide kinase | Adenosyl cobinamide + ATP → Adenosyl cobinamide phosphate + ADP + H+ | cytoplasm | 2.7.1.156 | - | -
Adenosyl cobinamide phosphate guanyltransferase | Adenosyl cobinamide phosphate + GTP + H+ → Adenosine-GDP-cobinamide + Diphosphate | cytoplasm | 2.7.1.156 | - | -
Adenosylcobalamin 5-phosphate synthase | Adenosine-GDP-cobinamide + N1-(alpha-D-ribosyl)-5,6-dimethylbenzimidazole → Adenosylcobalamin + GMP + H+ | cytoplasm | 3.1.3.73 | - | -
Oxygen Independent coproporphyrinogen-III oxidase | 2 S-Adenosyl-L-methionine + Coproporphyrinogen III → 2 CO2 + 2 5-Deoxyadenosine + 2 L-methionine + Protoporphyrinogen IX | cytoplasm | 1.3.99.22 | - | -
alpha-ribazole 5-phosphate phosphatase | N1-(5-Phospho-alpha-D-ribosyl)-5,6-dimethylbenzimidazole + H2O → phosphate + N1-(alpha-D-ribosyl)-5,6-dimethylbenzimidazole | cytoplasm | 3.1.3.- | - | -

Subsystem: Vitamin B12 metabolism